Organism: Helianthus annuus
Source: MapMan bin assignment (PLAZA 5.0)

Genes assigned to this bin (1):
- HanXRQChr01g0003661

MapMan bin: Protein modification > glycosylation > N-linked glycosylation > oligosaccharyl transferase (OST) complex > component OST3/6
Identifier: 18.1.1.5.3
Parent bin: Protein modification > glycosylation > N-linked glycosylation > oligosaccharyl transferase (OST) complex
